A KEGG organism pathway
Organism: Micavibrio aeruginosavorus ARL-13 (Prokaryotes > Bacteria > Bdellovibrionota > Micavibrio)
Genes are placed on KEGG's reference pathway by orthology. The organism may not use every step.

Reactions
Dhurrin => (S)-4-Hydroxymandelonitrile. Dhurrin + H2O <=> (S)-4-Hydroxymandelonitrile + beta-D-Glucose (R10035, EC 3.2.1.21). Catalysed by beta-glucosidase: MICA_2004.
Glycine <=> L-Serine. 5,10-Methylenetetrahydrofolate + Glycine + H2O <=> Tetrahydrofolate + L-Serine (R00945, EC 2.1.2.1). Catalysed by glycine hydroxymethyltransferase: MICA_987.
Prunasin => Mandelonitrile. Prunasin + H2O <=> Mandelonitrile + D-Glucose (R02558, EC 3.2.1.21). Catalysed by beta-glucosidase: MICA_2004.
Amygdalin => Prunasin. Prunasin + D-Glucose <=> Amygdalin + H2O (R02985, EC 3.2.1.21). Catalysed by beta-glucosidase: MICA_2004.
Lotaustralin => (2R)-2-Hydroxy-2-methylbutanenitrile. Lotaustralin + H2O <=> (2R)-2-Hydroxy-2-methylbutanenitrile + beta-D-Glucose (R10039, EC 3.2.1.21). Catalysed by beta-glucosidase: MICA_2004.
Linamarin => Acetone cyanohydrin. Linamarin + H2O <=> Acetone cyanohydrin + beta-D-Glucose (R10040, EC 3.2.1.21). Catalysed by beta-glucosidase: MICA_2004.

This pathway is Cyanoamino acid metabolism - Micavibrio aeruginosavorus ARL-13.
KEGG pathway mai00460
Class: Metabolism > Metabolism of other amino acids
